Fe-Mo cofactor biosynthesis in Rhodovulum euryhalinum

Class: Cofactor biosynthesis. Proteins placed by automatic annotation (unreviewed entries).

Other members. Genes: EV655_10789 (A0A4R2KKM4), EV655_10788 (A0A4R2KWX6), EV655_10317 (A0A4V2SAX5)
